DTTP biosynthesis in Brachionus plicatilis

Class: Pyrimidine metabolism. Proteins placed by automatic annotation (unreviewed entries).

Member: thymidylate synthase (EC 2.1.1.45). Genes: BpHYR1_050853 (A0A3M7PVE4)
  dUMP + (6R)-5,10-methylene-5,6,7,8-tetrahydrofolate = 7,8-dihydrofolate + dTMP [RHEA:12104]
